A KEGG organism pathway
Organism: Turicibacter sp. H121 (Prokaryotes > Bacteria > other Bacillota > Turicibacter)
Derived from the reference map by orthology, which does not show that the pathway is active here.

[Reactions]
- L-Tyrosine => L-Tyrosyl-tRNA(Tyr). ATP + L-Tyrosine + tRNA(Tyr) <=> AMP + Diphosphate + L-Tyrosyl-tRNA(Tyr) (R02918, EC 6.1.1.1). Catalysed by tyrosyl-tRNA synthetase: AT726_09815.
- L-Alanine => L-Alanyl-tRNA. ATP + L-Alanine + tRNA(Ala) <=> AMP + Diphosphate + L-Alanyl-tRNA (R03038, EC 6.1.1.7). Catalysed by alanyl-tRNA synthetase: alaS (AT726_00235).
- L-Arginine => L-Arginyl-tRNA(Arg). ATP + L-Arginine + tRNA(Arg) <=> AMP + Diphosphate + L-Arginyl-tRNA(Arg) (R03646, EC 6.1.1.19). Catalysed by arginyl-tRNA synthetase: argS (AT726_06220).
- L-Asparagine => L-Asparaginyl-tRNA(Asn). ATP + L-Asparagine + tRNA(Asn) <=> AMP + Diphosphate + L-Asparaginyl-tRNA(Asn) (R03648, EC 6.1.1.22). Catalysed by asparaginyl-tRNA synthetase: AT726_06200.
- L-Cysteine => L-Cysteinyl-tRNA(Cys). ATP + L-Cysteine + tRNA(Cys) <=> AMP + Diphosphate + L-Cysteinyl-tRNA(Cys) (R03650, EC 6.1.1.16). Catalysed by cysteinyl-tRNA synthetase: AT726_06575.
- L-Glutamate => L-Glutamyl-tRNA(Gln). ATP + L-Glutamate + tRNA(Gln) <=> AMP + Diphosphate + L-Glutamyl-tRNA(Gln) (R03651, EC 6.1.1.24). Catalysed by nondiscriminating glutamyl-tRNA synthetase: AT726_06555.
- L-Glutamine => Glutaminyl-tRNA. ATP + L-Glutamine + tRNA(Gln) <=> AMP + Diphosphate + Glutaminyl-tRNA (R03652, EC 6.1.1.18). Catalysed by glutaminyl-tRNA synthetase: AT726_07615.
- Glycine => Glycyl-tRNA(Gly). ATP + Glycine + tRNA(Gly) <=> AMP + Diphosphate + Glycyl-tRNA(Gly) (R03654, EC 6.1.1.14). Catalysed by glycyl-tRNA synthetase: AT726_09770.
- L-Histidine => L-Histidyl-tRNA(His). ATP + L-Histidine + tRNA(His) <=> AMP + Diphosphate + L-Histidyl-tRNA(His) (R03655, EC 6.1.1.21). Catalysed by histidyl-tRNA synthetase: AT726_01905.
- L-Isoleucine => L-Isoleucyl-tRNA(Ile). ATP + L-Isoleucine + tRNA(Ile) <=> AMP + Diphosphate + L-Isoleucyl-tRNA(Ile) (R03656, EC 6.1.1.5). Catalysed by isoleucyl-tRNA synthetase: ileS (AT726_00555).
- L-Leucine => L-Leucyl-tRNA. ATP + L-Leucine + tRNA(Leu) <=> AMP + Diphosphate + L-Leucyl-tRNA (R03657, EC 6.1.1.4). Catalysed by leucyl-tRNA synthetase: AT726_03120.
- L-Lysine => L-Lysyl-tRNA. ATP + L-Lysine + tRNA(Lys) <=> AMP + Diphosphate + L-Lysyl-tRNA (R03658, EC 6.1.1.6). Catalysed by lysyl-tRNA synthetase, class II: AT726_06420.
- L-Methionine => L-Methionyl-tRNA. ATP + L-Methionine + tRNA(Met) <=> AMP + Diphosphate + L-Methionyl-tRNA (R03659, EC 6.1.1.10). Catalysed by methionyl-tRNA synthetase: AT726_04455.
- L-Methionyl-tRNA + 10-Formyltetrahydrofolate <=> Tetrahydrofolate + N-Formylmethionyl-tRNA (R03940, EC 2.1.2.9). Catalysed by methionyl-tRNA formyltransferase: AT726_01545.
- L-Phenylalanine => L-Phenylalanyl-tRNA(Phe). ATP + L-Phenylalanine + tRNA(Phe) <=> AMP + Diphosphate + L-Phenylalanyl-tRNA(Phe) (R03660, EC 6.1.1.20). Catalysed by phenylalanyl-tRNA synthetase alpha chain: pheS (AT726_09795); phenylalanyl-tRNA synthetase beta chain: AT726_09800.
- L-Proline => L-Prolyl-tRNA(Pro). ATP + L-Proline + tRNA(Pro) <=> AMP + Diphosphate + L-Prolyl-tRNA(Pro) (R03661, EC 6.1.1.15). Catalysed by prolyl-tRNA synthetase: AT726_00850.
- L-Serine => L-Seryl-tRNA(Ser). ATP + L-Serine + tRNA(Ser) <=> AMP + Diphosphate + L-Seryl-tRNA(Ser) (R03662, EC 6.1.1.11). Catalysed by seryl-tRNA synthetase: AT726_06090.
- L-Threonine => L-Threonyl-tRNA(Thr). ATP + L-Threonine + tRNA(Thr) <=> AMP + Diphosphate + L-Threonyl-tRNA(Thr) (R03663, EC 6.1.1.3). Catalysed by threonyl-tRNA synthetase: AT726_02620.
- L-Tryptophan => L-Tryptophanyl-tRNA(Trp). ATP + L-Tryptophan + tRNA(Trp) <=> AMP + Diphosphate + L-Tryptophanyl-tRNA(Trp) (R03664, EC 6.1.1.2). Catalysed by tryptophanyl-tRNA synthetase: AT726_11990.
- L-Valine => L-Valyl-tRNA(Val). ATP + L-Valine + tRNA(Val) <=> AMP + Diphosphate + L-Valyl-tRNA(Val) (R03665, EC 6.1.1.9). Catalysed by valyl-tRNA synthetase: valS (AT726_02575).
- L-Aspartate => L-Aspartyl-tRNA(Asp). tRNA(Asp) + L-Aspartate + ATP <=> L-Aspartyl-tRNA(Asp) + Diphosphate + AMP (R05577, EC 6.1.1.12). Catalysed by aspartyl-tRNA synthetase: AT726_01900.
- L-Glutamate => L-Glutamyl-tRNA(Glu). tRNA(Glu) + L-Glutamate + ATP <=> L-Glutamyl-tRNA(Glu) + Diphosphate + AMP (R05578, EC 6.1.1.24). Catalysed by nondiscriminating glutamyl-tRNA synthetase: AT726_06555.
- L-Serine => L-Seryl-tRNA(Sec). ATP + L-Serine + tRNA(Sec) <=> AMP + Diphosphate + L-Seryl-tRNA(Sec) (R08218, EC 6.1.1.11). Catalysed by seryl-tRNA synthetase: AT726_06090.

[Other genes on the map]
- AT726_02255: tRNA-Ala [K14218]
- AT726_02870: tRNA-Ala [K14218]
- AT726_04610: tRNA-Ala [K14218]
- AT726_04675: tRNA-Ala [K14218]
- AT726_05445: tRNA-Ala [K14218]
- AT726_05475: tRNA-Ala [K14218]
- AT726_06240: tRNA-Ala [K14218]
- AT726_02390: tRNA-Arg [K14219]
- AT726_10125: tRNA-Arg [K14219]
- AT726_00695: tRNA-Arg [K14219]
- AT726_00700: tRNA-Arg [K14219]
- AT726_01395: tRNA-Arg [K14219]
- AT726_02340: tRNA-Arg [K14219]
- AT726_04620: tRNA-Arg [K14219]
- AT726_07400: tRNA-Arg [K14219]
- AT726_10115: tRNA-Arg [K14219]
- AT726_10120: tRNA-Arg [K14219]
- AT726_02190: tRNA-Asn [K14220]
- AT726_02265: tRNA-Asn [K14220]
- AT726_04660: tRNA-Asn [K14220]
- AT726_08670: tRNA-Asn [K14220]
- AT726_02235: tRNA-Asp [K14221]
- AT726_02355: tRNA-Asp [K14221]
- AT726_02365: tRNA-Asp [K14221]
- AT726_02815: tRNA-Asp [K14221]
- AT726_02850: tRNA-Asp [K14221]
- AT726_04585: tRNA-Asp [K14221]
- AT726_07380: tRNA-Asp [K14221]
- AT726_07405: tRNA-Asp [K14221]
- AT726_08700: tRNA-Cys [K14222]
- AT726_08730: tRNA-Cys [K14222]
- AT726_01275: tRNA-Cys [K14222]
- AT726_02125: tRNA-Gln [K14223]
- AT726_02210: tRNA-Gln [K14223]
- AT726_02285: tRNA-Gln [K14223]
- AT726_02405: tRNA-Gln [K14223]
- AT726_04635: tRNA-Gln [K14223]
- AT726_02140: tRNA-Glu [K14224]
- AT726_02185: tRNA-Glu [K14224]
- AT726_02305: tRNA-Glu [K14224]
- AT726_02335: tRNA-Glu [K14224]
- AT726_02415: tRNA-Glu [K14224]
- AT726_04655: tRNA-Glu [K14224]
- AT726_07375: tRNA-Glu [K14224]
- AT726_07410: tRNA-Glu [K14224]
- AT726_08675: tRNA-Glu [K14224]
- AT726_02160: tRNA-Gly [K14225]
- AT726_02310: tRNA-Gly [K14225]
- AT726_05430: tRNA-Gly [K14225]
- AT726_05460: tRNA-Gly [K14225]
- AT726_06255: tRNA-Gly [K14225]
- AT726_06275: tRNA-Gly [K14225]
- AT726_06295: tRNA-Gly [K14225]
- AT726_06315: tRNA-Gly [K14225]
- AT726_06335: tRNA-Gly [K14225]
- AT726_07390: tRNA-Gly [K14225]
- AT726_07430: tRNA-Gly [K14225]
- AT726_08695: tRNA-Gly [K14225]
- AT726_08725: tRNA-Gly [K14225]
- AT726_10145: tRNA-Gly [K14225]
- AT726_08690: tRNA-His [K14226]
- AT726_02165: tRNA-His [K14226]
- AT726_02315: tRNA-His [K14226]
- AT726_08720: tRNA-His [K14226]
- AT726_02875: tRNA-Ile [K14227]
- AT726_04680: tRNA-Ile [K14227]
- AT726_05450: tRNA-Ile [K14227]
- AT726_05480: tRNA-Ile [K14227]
- AT726_06235: tRNA-Ile [K14227]
- AT726_00710: tRNA-Leu [K14228]
- AT726_07395: tRNA-Leu [K14228]
- AT726_02200: tRNA-Leu [K14228]
- AT726_02275: tRNA-Leu [K14228]
- AT726_02345: tRNA-Leu [K14228]
- AT726_02395: tRNA-Leu [K14228]
- AT726_02830: tRNA-Leu [K14228]
- AT726_04625: tRNA-Leu [K14228]
- AT726_08705: tRNA-Leu [K14228]
- AT726_08735: tRNA-Leu [K14228]
- AT726_02115: tRNA-Leu [K14228]
- AT726_04565: tRNA-Leu [K14228]
- AT726_02120: tRNA-Lys [K14229]
- AT726_02205: tRNA-Lys [K14229]
- AT726_02280: tRNA-Lys [K14229]
- AT726_02350: tRNA-Lys [K14229]
- AT726_02400: tRNA-Lys [K14229]
- AT726_02835: tRNA-Lys [K14229]
- AT726_04570: tRNA-Lys [K14229]
- AT726_04630: tRNA-Lys [K14229]
- AT726_02240: tRNA-Met [K14230]
- AT726_02250: tRNA-Met [K14230]
- AT726_02370: tRNA-Met [K14230]
- AT726_02380: tRNA-Met [K14230]
- AT726_02820: tRNA-Met [K14230]
- AT726_02855: tRNA-Met [K14230]
- AT726_02865: tRNA-Met [K14230]
- AT726_04590: tRNA-Met [K14230]
- AT726_04600: tRNA-Met [K14230]
- AT726_04605: tRNA-Met [K14230]
- AT726_02230: tRNA-Phe [K14231]
- AT726_02360: tRNA-Phe [K14231]
- AT726_02825: tRNA-Phe [K14231]
- AT726_02845: tRNA-Phe [K14231]
- AT726_04580: tRNA-Phe [K14231]
- AT726_02260: tRNA-Pro [K14232]
- AT726_02385: tRNA-Pro [K14232]
- AT726_04615: tRNA-Pro [K14232]
- AT726_07385: tRNA-Pro [K14232]
- AT726_02245: tRNA-Ser [K14233]
- AT726_07370: tRNA-Ser [K14233]
- AT726_02375: tRNA-Ser [K14233]
- AT726_02860: tRNA-Ser [K14233]
- AT726_04595: tRNA-Ser [K14233]
- AT726_04860: tRNA-Ser [K14233]
- AT726_02135: tRNA-Thr [K14234]
- AT726_02175: tRNA-Thr [K14234]
- AT726_02220: tRNA-Thr [K14234]
- AT726_02295: tRNA-Thr [K14234]
- AT726_02325: tRNA-Thr [K14234]
- AT726_04645: tRNA-Thr [K14234]
- AT726_08685: tRNA-Thr [K14234]
- AT726_08710: tRNA-Thr [K14234]
- AT726_02170: tRNA-Trp [K14235]
- AT726_02320: tRNA-Trp [K14235]
- AT726_08715: tRNA-Trp [K14235]
- AT726_02215: tRNA-Tyr [K14236]
- AT726_02290: tRNA-Tyr [K14236]
- AT726_04640: tRNA-Tyr [K14236]
- AT726_02130: tRNA-Val [K14237]
- AT726_02180: tRNA-Val [K14237]
- AT726_02225: tRNA-Val [K14237]
- AT726_02300: tRNA-Val [K14237]
- AT726_02330: tRNA-Val [K14237]
- AT726_02410: tRNA-Val [K14237]
- AT726_02840: tRNA-Val [K14237]
- AT726_04575: tRNA-Val [K14237]
- AT726_04650: tRNA-Val [K14237]
- AT726_08680: tRNA-Val [K14237]

This pathway is Aminoacyl-tRNA biosynthesis - Turicibacter sp. H121.
KEGG pathway tur00970
Class: Genetic Information Processing > Translation
